Chorismate biosynthesis in Peribacillus saganii

Class: Metabolic intermediate biosynthesis. Proteins placed by automatic annotation (unreviewed entries).

Sub-pathway: chorismate from D-erythrose 4-phosphate and phosphoenolpyruvate
Step 2 of 7: 3-dehydroquinate synthase (EC 4.2.3.4). Genes: aroB (D0469_12205, A0A372LNN9)
  7-phospho-2-dehydro-3-deoxy-D-arabino-heptonate = 3-dehydroquinate + phosphate [RHEA:21968]
Step 3 of 7: 3-dehydroquinate dehydratase (EC 4.2.1.10). Genes: aroQ (D0469_08720, A0A372LPF1)
  3-dehydroquinate = 3-dehydroshikimate + H2O [RHEA:21096]
Step 4 of 7: shikimate dehydrogenase (NADP(+)) (EC 1.1.1.25). Genes: aroE (D0469_00670, A0A372LTX5)
  shikimate + NADP(+) = 3-dehydroshikimate + NADPH + H(+) [RHEA:17737]
Step 5 of 7: shikimate kinase (EC 2.7.1.71). Genes: aroK (D0469_16795, A0A372LKN9)
  shikimate + ATP = 3-phosphoshikimate + ADP + H(+) [RHEA:13121]
Step 6 of 7: 3-phosphoshikimate 1-carboxyvinyltransferase (EC 2.5.1.19). Genes: aroA (D0469_12185, A0A372LMK0)
  3-phosphoshikimate + phosphoenolpyruvate = 5-O-(1-carboxyvinyl)-3-phosphoshikimate + phosphate [RHEA:21256]
Step 7 of 7: chorismate synthase (EC 4.2.3.5). Genes: aroC (D0469_12210, A0A372LMF6)
  5-O-(1-carboxyvinyl)-3-phosphoshikimate = chorismate + phosphate [RHEA:21020]
